S-adenosylmethioninamine biosynthesis in Rhynchosporium secalis

Class: Amine and polyamine biosynthesis. Proteins placed by automatic annotation (unreviewed entries).

Other members. Genes: RSE6_03199 (A0A1E1M263)
